Organism: Zoysia japonica ssp. nagirizaki
Source: MapMan bin assignment (PLAZA 5.0)

Transcription (3):
Zjn_sc00017.1.g07470.1.sm.mkhc, Zjn_sc00063.1.g00230.1.sm.mkhc, Zjn_sc00018.1.g03700.1.am.mk

Post-transcriptional modification (16):
Zjn_sc00003.1.g06700.1.sm.mkhc, Zjn_sc00096.1.g02410.1.sm.mk, Zjn_sc00219.1.g00150.1.am.mkhc, Zjn_sc00080.1.g00090.1.sm.mkhc, Zjn_sc00009.1.g08810.1.sm.mkhc, Zjn_sc00007.1.g12220.1.sm.mkhc, Zjn_sc00016.1.g02550.1.am.mk, Zjn_sc00027.1.g05540.1.am.mkhc, Zjn_sc00016.1.g02540.1.am.mk, Zjn_sc00044.1.g03060.1.sm.mk, Zjn_sc01759.1.g00010.1.sm.mkhc, Zjn_sc00044.1.g04240.1.am.mkhc, Zjn_sc00002.1.g14100.1.sm.mkhc, Zjn_sc00002.1.g08780.1.sm.mkhc, Zjn_sc00012.1.g08410.1.am.mk, Zjn_sc00007.1.g01730.1.sm.mkhc

Processing factor (1):
Zjn_sc00033.1.g00890.1.am.mkhc

Processing factor (4):
Zjn_sc00006.1.g01330.1.sm.mkhc, Zjn_sc00006.1.g05610.1.sm.mkhc, Zjn_sc00078.1.g01270.1.sm.mkhc, Zjn_sc00194.1.g00270.1.sm.mkhc

Processing factor (1):
Zjn_sc00023.1.g05370.1.am.mk

RNA endonuclease (1):
Zjn_sc00067.1.g03530.1.sm.mkhc

ITS1 removal (4):
Zjn_sc00152.1.g00370.1.am.mkhc, Zjn_sc00155.1.g00550.1.sm.mkhc, Zjn_sc00010.1.g03550.1.am.mkhc, Zjn_sc00017.1.g01880.1.sm.mkhc

ITS2 removal (2):
Zjn_sc00009.1.g09080.1.am.mkhc, Zjn_sc00013.1.g09350.1.sm.mkhc

MapMan bin: Protein biosynthesis > ribosome biogenesis > rRNA biosynthesis
Identifier: 17.1.1
Parent bin: Protein biosynthesis > ribosome biogenesis
Child terms with annotated genes: Protein biosynthesis > ribosome biogenesis > rRNA biosynthesis > rRNA transcription (3); Protein biosynthesis > ribosome biogenesis > rRNA biosynthesis > post-transcriptional rRNA modification (16); Protein biosynthesis > ribosome biogenesis > rRNA biosynthesis > rRNA processing factor (APUM23) (1); Protein biosynthesis > ribosome biogenesis > rRNA biosynthesis > rRNA processing factor (IRP1) (4); Protein biosynthesis > ribosome biogenesis > rRNA biosynthesis > rRNA processing factor (RRP1) (1); Protein biosynthesis > ribosome biogenesis > rRNA biosynthesis > RNA endonuclease (FCF1) (1); Protein biosynthesis > ribosome biogenesis > rRNA biosynthesis > ITS1 rRNA removal (4); Protein biosynthesis > ribosome biogenesis > rRNA biosynthesis > ITS2 rRNA removal (2)
